Pathway: Ether lipid metabolism - Arachis ipaensis
KEGG pathway aip00565
Organism: Arachis ipaensis (Eukaryotes > Plants > Eudicots > Pea family)
Derived from the reference map by orthology, which does not show that the pathway is active here.
Class: Metabolism > Lipid metabolism

Reactions:
* O-1-Alk-1-enyl-2-acyl-sn-glycero-3-phosphoethanolamine => 1-(1-Alkenyl)-sn-glycero-3-phosphoethanolamine. O-1-Alk-1-enyl-2-acyl-sn-glycero-3-phosphoethanolamine + H2O <=> 1-(1-Alkenyl)-sn-glycero-3-phosphoethanolamine + Carboxylate (R07379, EC 3.1.1.4). Catalysed by secretory phospholipase A2: PLA2-ALPHA (107644492); TAG lipase / steryl ester hydrolase / phospholipase A2 / LPA acyltransferase: 107645532, 107625403.
* O-1-Alk-1-enyl-2-acyl-sn-glycero-3-phosphoethanolamine => 1-Alkenyl-2-acylglycerol. O-1-Alk-1-enyl-2-acyl-sn-glycero-3-phosphoethanolamine + H2O <=> 1-Alkenyl-2-acylglycerol + Ethanolamine phosphate (R07381, EC 3.1.4.3). Catalysed by phospholipase C: NPC6 (107613781), NPC2 (107638361), NPC1 (107607629), 107617456, 107619467.
* O-1-Alk-1-enyl-2-acyl-sn-glycero-3-phosphoethanolamine <=> 1-Alkenyl-2-acylglycerol. O-1-Alk-1-enyl-2-acyl-sn-glycero-3-phosphoethanolamine + CMP <=> 1-Alkenyl-2-acylglycerol + CDP-ethanolamine (R07384, EC 2.7.8.1). Catalysed by ethanolaminephosphotransferase: 107628107, 107643759.
* O-1-Alk-1-enyl-2-acyl-sn-glycero-3-phosphoethanolamine => 2-Acyl-1-(1-alkenyl)-sn-glycero-3-phosphate. O-1-Alk-1-enyl-2-acyl-sn-glycero-3-phosphoethanolamine + H2O <=> 2-Acyl-1-(1-alkenyl)-sn-glycero-3-phosphate + Ethanolamine (R07385, EC 3.1.4.4). Catalysed by phospholipase D1/2: PLDDELTA (107642538), 107639028, 107614526, PLDEPSILON (107612704), 107617626, 107618309, 107607504, 107627883, PLDP1 (107614510), 107637512, 107639808, 107615403, 107642976, 107614887, 107623589, 107632748, 107633570, 107634518, 107635449, 107631728; phospholipase D3/4: 107621651.
* 1-Organyl-2-lyso-sn-glycero-3-phosphocholine => 2-Acetyl-1-alkyl-sn-glycero-3-phosphocholine. Acetyl-CoA + 1-Organyl-2-lyso-sn-glycero-3-phosphocholine <=> CoA + 2-Acetyl-1-alkyl-sn-glycero-3-phosphocholine (R03437, EC 2.3.1.67). Catalysed by lysophosphatidylcholine acyltransferase / lyso-PAF acetyltransferase: 107610149, 107626027, 107637025; lysophospholipid acyltransferase: 107642965, 107618163.
* 1-Organyl-2-lyso-sn-glycero-3-phosphocholine => 1-Radyl-2-acyl-sn-glycero-3-phosphocholine. Acyl-CoA + 1-Organyl-2-lyso-sn-glycero-3-phosphocholine <=> CoA + 1-Radyl-2-acyl-sn-glycero-3-phosphocholine (R03438, EC 2.3.1.23). Catalysed by lysophosphatidylcholine acyltransferase / lyso-PAF acetyltransferase: 107610149, 107626027, 107637025.
* 1-Radyl-2-acyl-sn-glycero-3-phosphocholine => 1-Organyl-2-lyso-sn-glycero-3-phosphocholine. 1-Radyl-2-acyl-sn-glycero-3-phosphocholine + H2O <=> 1-Organyl-2-lyso-sn-glycero-3-phosphocholine + Carboxylate (R07387, EC 3.1.1.4). Catalysed by secretory phospholipase A2: PLA2-ALPHA; TAG lipase / steryl ester hydrolase / phospholipase A2 / LPA acyltransferase: 107645532, 107625403.
* 1-Alkyl-2-acylglycerol => 1-Alkyl-2-acylglycerophosphoethanolamine. CDP-ethanolamine + 1-Alkyl-2-acylglycerol <=> CMP + 1-Alkyl-2-acylglycerophosphoethanolamine (R06364, EC 2.7.8.1). Catalysed by ethanolaminephosphotransferase: 107628107, 107643759.
